GDP-mannose biosynthesis

Organism: Olea europaea var. sylvestris
Source: Oeuropaea_sylvestrisCyc enzyme list, placed on PMN pathways by enzyme name (computationally predicted pathway/genome database)

Identifier: PWY-5659
Pathway class: GDP-sugar Biosynthesis
Linked pathways: GDP-α-D-mannose -> GDP-L-fucose biosynthesis I (from GDP-D-mannose)
Evidence in the reference record: experimental

Summary (from the reference record of this pathway):
General Information: Most of the carbon fixed by higher plants is used in the the synthesis of the cell wall. In addition, smaller amounts are also incorporated into a variety of glycosylated molecules, such as glycoproteins, proteoglycans and glycolipids. The enzymes involved in the synthesis of these molecules are known as glycosyltransferases, which utilize nucleoside 5'-diphospho-sugars (also known as or NTP-sugars, sugar nucleotides or nucleotide sugars) as donor substrates. Two of the major points of synthesis of NTP-sugars are the synthesis of UDP-D-glucose and GDP-α-D-mannose, from which most other NTP-sugars are derived. GDP-α-D-mannose is synthesized from α-D-mannose 1-phosphate and GTP by a GDP-mannose pyrophosphorylase. GDP-mannose is a precursor for a number of other GDP-sugars including GDP-L-fucose and GDP-β-L-galactose, the latter being involved in ascorbic acid (vitamin C) biosynthesis (see L-ascorbate biosynthesis I (L-galactose pathway)). Furthermore, GDP-mannose is important for the addition of mannose residues to cell wall molecules [PMID 11226227], as well as a precursor of GDP-fucose (see GDP-L-fucose biosynthesis I (from GDP-D-mannose)), which is used to add fucose residues [PMID 10373113, 11226227].

Reaction steps:
1. α-D-glucose 6-phosphate <=> β-D-fructofuranose 6-phosphate (EC 5.3.1.9; PGLUCISOM-RXN)
   enzyme: glucose-6-phosphate isomerase, encoded by Oeu016836.1, Oeu010500.1, Oeu029861.1, Oeu049958.2, Oeu024936.1, Oeu024937.1
2. β-D-fructofuranose 6-phosphate <=> D-mannopyranose 6-phosphate (EC 5.3.1.8; MANNPISOM-RXN)
   enzyme: mannose-6-phosphate isomerase, encoded by Oeu008431.1, Oeu039731.1, Oeu039730.1, Oeu030789.1
3. D-mannopyranose 6-phosphate => α-D-mannose 1-phosphate (EC 5.4.2.8; PHOSMANMUT-RXN)
   enzyme: phosphomannomutase, encoded by Oeu014677.1, Oeu014681.1, Oeu063595.1, Oeu031346.1
4. H+ + α-D-mannose 1-phosphate + GTP => GDP-α-D-mannose + diphosphate (EC 2.7.7.13; 2.7.7.13-RXN)
   enzyme: mannose-1-phosphate guanylyltransferase, encoded by Oeu011124.1, Oeu024663.1, Oeu039017.1, Oeu005049.1, Oeu022177.1, Oeu042972.1

Genes (20): Oeu016836.1, Oeu010500.1, Oeu029861.1, Oeu049958.2, Oeu024936.1, Oeu024937.1, Oeu008431.1, Oeu039731.1, Oeu039730.1, Oeu030789.1, Oeu014677.1, Oeu014681.1, Oeu063595.1, Oeu031346.1, Oeu011124.1, Oeu024663.1, Oeu039017.1, Oeu005049.1, Oeu022177.1, Oeu042972.1
